A KEGG organism pathway
Organism: Azospirillum baldaniorum Sp245 (Prokaryotes > Bacteria > Alphaproteobacteria > Azospirillum)
Projected from a reference pathway through KEGG orthologs, so not all of it need apply to this organism.

Reactions:
* 5-Carboxy-2-pentenoyl-CoA => (3S)-3-Hydroxyadipyl-CoA. 5-Carboxy-2-pentenoyl-CoA + H2O <=> (3S)-3-Hydroxyadipyl-CoA (R06942, EC 4.2.1.17). Catalysed by enoyl-CoA hydratase: paaF1 (AZOBR_10280).
* Cyclohexyl isocyanide => N-Cyclohexylformamide. N-Cyclohexylformamide <=> Cyclohexyl isocyanide + H2O (R05771, EC 4.2.1.103). Catalysed by cyclohexyl-isocyanide hydratase: conserved hypothetical protein (AZOBR_160005).

The pathway described above: Caprolactam degradation - Azospirillum baldaniorum Sp245
KEGG pathway abs00930
Class: Metabolism > Xenobiotics biodegradation and metabolism
